UDP-alpha-D-xylose biosynthesis in Hymenobacter glacialis

Class: Nucleotide-sugar biosynthesis. Proteins placed by automatic annotation (unreviewed entries).

Other members. Genes: BEN48_16995 (A0A1G1SY15)
